Organism: Thermogemmata fonticola. Proteins placed by automatic annotation (unreviewed entries).

Other members. Genes: H0921_07590 (A0A7V8VDH6)

Pathway: protein lipoylation via exogenous pathway (protein modification) in Thermogemmata fonticola.
